Na+-translocating NADH dehydrogenase in Biomaibacter acetigenes SK-G1

Genome GCF_003691585.1 (Clostridia); 1 of 7 orthologous groups present.

- NqrF, Na+-transporting NADH:ubiquinone oxidoreductase, subunit NqrF (COG2871; EC 7.2.1.1): D2962_RS10720 (WP_120765865.1, 625 aa)
Not found in this genome: NqrA (COG1726), NqrB (COG1805), NqrC (COG2869), NqrD (COG1347), NqrE (COG2209), NqrM (COG2991)
